Pathway: Biosynthesis of unsaturated fatty acids - Necator americanus (New World hookworm)
KEGG pathway nai01040
Organism: Necator americanus (New World hookworm) (Eukaryotes > Animals > other Ecdysozoa > Nematodes)
Genes are placed on KEGG's reference pathway by orthology. The organism may not use every step.
Class: Metabolism > Lipid metabolism

beta-Oxidation, peroxisome, VLCFA (module M00861, partly present)
1. (6Z,9Z,12Z,15Z,18Z,21Z)-Tetracosahexaenoyl-CoA => (2E,6Z,9Z,12Z,15Z,18Z,21Z)-Tetracosaheptaenoyl-CoA. (6Z,9Z,12Z,15Z,18Z,21Z)-Tetracosahexaenoyl-CoA + Oxygen <=> (2E,6Z,9Z,12Z,15Z,18Z,21Z)-Tetracosaheptaenoyl-CoA + Hydrogen peroxide (R07934, EC 1.3.3.6). Catalysed by acyl-CoA oxidase: NECAME_12257.
2. (2E,6Z,9Z,12Z,15Z,18Z,21Z)-Tetracosaheptaenoyl-CoA => (3R,6Z,9Z,12Z,15Z,18Z,21Z)-3-Hydroxytetracosahexaenoyl-CoA. Reaction R07935. No gene is listed for this step.
3. (3R,6Z,9Z,12Z,15Z,18Z,21Z)-3-Hydroxytetracosahexaenoyl-CoA => (6Z,9Z,12Z,15Z,18Z,21Z)-3-Oxotetracosahexaenoyl-CoA. Reaction R07936. No gene is listed for this step.
4. (6Z,9Z,12Z,15Z,18Z,21Z)-3-Oxotetracosahexaenoyl-CoA => (4Z,7Z,10Z,13Z,16Z,19Z)-Docosahexaenoyl-CoA. (4Z,7Z,10Z,13Z,16Z,19Z)-Docosahexaenoyl-CoA + Acetyl-CoA <=> CoA + (6Z,9Z,12Z,15Z,18Z,21Z)-3-Oxotetracosahexaenoyl-CoA (R07937, EC 2.3.1.176). Catalysed by sterol carrier protein 2: NECAME_07403.
5. New starting compound: (6Z,9Z,12Z,15Z,18Z)-Tetracosapentaenoyl-CoA => (2E,6Z,9Z,12Z,15Z,18Z)-Tetracosahexaenoyl-CoA. (6Z,9Z,12Z,15Z,18Z)-Tetracosapentaenoyl-CoA + Oxygen <=> (2E,6Z,9Z,12Z,15Z,18Z)-Tetracosahexaenoyl-CoA + Hydrogen peroxide (R07950, EC 1.3.3.6). Catalysed by acyl-CoA oxidase: NECAME_12257.
6. (2E,6Z,9Z,12Z,15Z,18Z)-Tetracosahexaenoyl-CoA => (3R,6Z,9Z,12Z,15Z,18Z)-3-Hydroxytetracosapentaenoyl-CoA. Reaction R07951. No gene is listed for this step.
7. (3R,6Z,9Z,12Z,15Z,18Z)-3-Hydroxytetracosapentaenoyl-CoA => (6Z,9Z,12Z,15Z,18Z)-3-Oxotetracosapentaenoyl-CoA. Reaction R07952. No gene is listed for this step.
8. (6Z,9Z,12Z,15Z,18Z)-3-Oxotetracosapentaenoyl-CoA => (4Z,7Z,10Z,13Z,16Z)-Docosapentaenoyl-CoA. (4Z,7Z,10Z,13Z,16Z)-Docosapentaenoyl-CoA + Acetyl-CoA <=> CoA + (6Z,9Z,12Z,15Z,18Z)-3-Oxotetracosapentaenoyl-CoA (R07953, EC 2.3.1.176). Catalysed by sterol carrier protein 2: NECAME_07403.

Further reactions
  (4Z,7Z,10Z,13Z,16Z,19Z)-Docosahexaenoyl-CoA => (4Z,7Z,10Z,13Z,16Z,19Z)-Docosahexaenoic acid. (4Z,7Z,10Z,13Z,16Z,19Z)-Docosahexaenoyl-CoA + H2O <=> CoA + (4Z,7Z,10Z,13Z,16Z,19Z)-Docosahexaenoic acid (R08180, EC 3.1.2.2). Catalysed by acyl-coenzyme A thioesterase 1/2/4: NECAME_04146, NECAME_06867.
  Palmitoyl-CoA => Hexadecanoic acid. Palmitoyl-CoA + H2O <=> CoA + Hexadecanoic acid (R01274, EC 3.1.2.2). Catalysed by acyl-coenzyme A thioesterase 1/2/4: NECAME_04146, NECAME_06867.
  Palmitoyl-CoA => 3-Oxostearoyl-CoA + CO2 + CoA. Malonyl-CoA + Palmitoyl-CoA <=> 3-Oxostearoyl-CoA + CoA + CO2 (R07758, EC 2.3.1.199). Catalysed by elongation of very long chain fatty acids protein 6: NECAME_04021, NECAME_06398, NECAME_07611, NECAME_07915, NECAME_09057, NECAME_09531, NECAME_15365, NECAME_17211, NECAME_17319.
  3-Oxostearoyl-CoA + NADPH + H+ => NADP+ + 3-Hydroxyoctadecanoyl-CoA. 3-Oxostearoyl-CoA + NADPH + H+ <=> 3-Hydroxyoctadecanoyl-CoA + NADP+ (R07759, EC 1.1.1.330). Catalysed by 17beta-estradiol 17-dehydrogenase / very-long-chain 3-oxoacyl-CoA reductase: NECAME_03917, NECAME_10170.
  3-Hydroxyoctadecanoyl-CoA => (2E)-Octadecenoyl-CoA. 3-Hydroxyoctadecanoyl-CoA <=> (2E)-Octadecenoyl-CoA + H2O (R07760, EC 4.2.1.134). Catalysed by very-long-chain (3R)-3-hydroxyacyl-CoA dehydratase: NECAME_00058.
  NADPH + H+ + (2E)-Octadecenoyl-CoA => Stearoyl-CoA. (2E)-Octadecenoyl-CoA + NADPH + H+ <=> Stearoyl-CoA + NADP+ (R07761, EC 1.3.1.93). Catalysed by very-long-chain enoyl-CoA reductase: NECAME_05127.
  Stearoyl-CoA => Oleoyl-CoA. Stearoyl-CoA + 2 Ferrocytochrome b5 + Oxygen + 2 H+ <=> Oleoyl-CoA + 2 Ferricytochrome b5 + 2 H2O (R02222, EC 1.14.19.1). Catalysed by stearoyl-CoA desaturase (Delta-9 desaturase): NECAME_12299, NECAME_14838.
  Oleoyl-CoA => (9Z)-Octadecenoic acid. Oleoyl-CoA + H2O <=> CoA + (9Z)-Octadecenoic acid (R08176, EC 3.1.2.2). Catalysed by acyl-coenzyme A thioesterase 1/2/4: NECAME_04146, NECAME_06867.
  gamma-Linolenoyl-CoA => (6Z,9Z,12Z)-Octadecatrienoic acid. gamma-Linolenoyl-CoA + H2O <=> CoA + (6Z,9Z,12Z)-Octadecatrienoic acid (R08181, EC 3.1.2.2). Catalysed by acyl-coenzyme A thioesterase 1/2/4: NECAME_04146, NECAME_06867.
  Linoleoyl-CoA => Linoleate. Linoleoyl-CoA + H2O <=> CoA + Linoleate (R08177, EC 3.1.2.2). Catalysed by acyl-coenzyme A thioesterase 1/2/4: NECAME_04146, NECAME_06867.
  (9Z,12Z,15Z)-Octadecatrienoyl-CoA => (9Z,12Z,15Z)-Octadecatrienoic acid. (9Z,12Z,15Z)-Octadecatrienoyl-CoA + H2O <=> CoA + (9Z,12Z,15Z)-Octadecatrienoic acid (R08178, EC 3.1.2.2). Catalysed by acyl-coenzyme A thioesterase 1/2/4: NECAME_04146, NECAME_06867.
  Stearoyl-CoA => Octadecanoic acid. Stearoyl-CoA + H2O <=> CoA + Octadecanoic acid (R08174, EC 3.1.2.2). Catalysed by acyl-coenzyme A thioesterase 1/2/4: NECAME_04146, NECAME_06867.
  Eicosanoyl-CoA => Icosanoic acid. Eicosanoyl-CoA + H2O <=> CoA + Icosanoic acid (R08175, EC 3.1.2.2). Catalysed by acyl-coenzyme A thioesterase 1/2/4: NECAME_04146, NECAME_06867.
  (5Z,8Z,11Z,14Z,17Z)-Icosapentaenoyl-CoA => (5Z,8Z,11Z,14Z,17Z)-Icosapentaenoic acid. (5Z,8Z,11Z,14Z,17Z)-Icosapentaenoyl-CoA + H2O <=> CoA + (5Z,8Z,11Z,14Z,17Z)-Icosapentaenoic acid (R08179, EC 3.1.2.2). Catalysed by acyl-coenzyme A thioesterase 1/2/4: NECAME_04146, NECAME_06867.
  8,11,14-Eicosatrienoyl-CoA => Dihomo-gamma-linolenate. 8,11,14-Eicosatrienoyl-CoA + H2O <=> CoA + Dihomo-gamma-linolenate (R08182, EC 3.1.2.2). Catalysed by acyl-coenzyme A thioesterase 1/2/4: NECAME_04146, NECAME_06867.
  Arachidonyl-CoA => Arachidonate. Arachidonyl-CoA + H2O <=> CoA + Arachidonate (R08183, EC 3.1.2.2). Catalysed by acyl-coenzyme A thioesterase 1/2/4: NECAME_04146, NECAME_06867.
  Palmitoyl-CoA => Palmitoleoyl-CoA. Palmitoyl-CoA + 2 Ferrocytochrome b5 + Oxygen + 2 H+ <=> Palmitoleoyl-CoA + 2 Ferricytochrome b5 + 2 H2O (R12173, EC 1.14.19.1). Catalysed by stearoyl-CoA desaturase (Delta-9 desaturase): NECAME_12299, NECAME_14838.

Compounds on the reference map, across all species
Palmitoyl-CoA; Arachidonate; Hexadecanoic acid; Stearoyl-CoA; Oleoyl-CoA; (9Z)-Octadecenoic acid; Oleoyl-[acyl-carrier protein]; Octadecanoic acid; Linoleate; Eicosanoyl-CoA; Linoleoyl-CoA; Arachidonyl-CoA; gamma-Linolenoyl-CoA; Dihomo-gamma-linolenate; 8,11,14-Eicosatrienoyl-CoA; Octadecanoyl-[acyl-carrier protein]; Hexadecanoyl-[acp]; Icosanoic acid; (6Z,9Z,12Z)-Octadecatrienoic acid; (9Z,12Z,15Z)-Octadecatrienoic acid; (5Z,8Z,11Z,14Z,17Z)-Icosapentaenoic acid; (4Z,7Z,10Z,13Z,16Z,19Z)-Docosahexaenoic acid; Docosanoic acid; Erucic acid; Tetracosanoic acid; (15Z)-Tetracosenoic acid; Linoleoyl-[acyl-carrier protein]; alpha-Linolenoyl-ACP; (9Z,12Z,15Z)-Octadecatrienoyl-CoA; (6Z,9Z,12Z,15Z)-Octadecatetraenoyl-CoA; (8Z,11Z,14Z,17Z)-Icosatetraenoyl-CoA; (5Z,8Z,11Z,14Z,17Z)-Icosapentaenoyl-CoA; (7Z,10Z,13Z,16Z,19Z)-Docosapentaenoyl-CoA; (9Z,12Z,15Z,18Z,21Z)-Tetracosapentaenoyl-CoA; (6Z,9Z,12Z,15Z,18Z,21Z)-Tetracosahexaenoyl-CoA; (4Z,7Z,10Z,13Z,16Z,19Z)-Docosahexaenoyl-CoA; (7Z,10Z,13Z,16Z)-Docosatetraenoyl-CoA; (9Z,12Z,15Z,18Z)-Tetracosatetraenoyl-CoA; (6Z,9Z,12Z,15Z,18Z)-Tetracosapentaenoyl-CoA; (4Z,7Z,10Z,13Z,16Z)-Docosapentaenoyl-CoA; (11Z,14Z,17Z)-Icosatrienoyl-CoA; (11Z,14Z)-Icosadienoyl-CoA; (7Z,10Z,13Z,16Z,19Z)-Docosapentaenoic acid; Icosatrienoic acid; Icosadienoic acid; Icosenoic acid; Adrenic acid; Docosanoyl-CoA; Tetracosanoyl-CoA; Icosenoyl-CoA; Docosenoyl-CoA; Tetracosenoyl-CoA; (13Z,16Z)-Docosadienoic acid; (13Z,16Z)-Docosadienoyl-CoA; Ximenoyl-CoA; Palmitoleoyl-CoA; Cerotoyl-CoA; Montanoyl-CoA; (6Z,9Z)-Octadecadienoyl-CoA; (8Z,11Z)-Icosadienoyl-CoA; (5Z,8Z,11Z)-Icosatrienoyl-CoA; (7Z,10Z,13Z)-Docosatrienoyl-CoA; Sapienoyl-CoA; cis-Vaccenoyl-CoA; Paullinoyl-CoA; (11Z,14Z,17Z,20Z,23Z)-Hexacosapentaenoyl-CoA; (13Z,16Z,19Z,22Z,25Z)-Octacosapentaenoyl-CoA; (8Z,11Z,14Z,17Z,20Z,23Z)-Hexacosahexaenoyl-CoA; (10Z,13Z,16Z,19Z,22Z,25Z)-Octacosahexaenoyl-CoA; (11Z,14Z,17Z,20Z)-Hexacosatetraenoyl-CoA; (13Z,16Z,19Z,22Z)-Octacosatetraenoyl-CoA; (8Z,11Z,14Z,17Z,20Z)-Hexacosapentaenoyl-CoA; (10Z,13Z,16Z,19Z,22Z)-Octacosapentaenoyl-CoA; (6Z,9Z)-Hexadecadienoyl-CoA

Modules complete in this genome
  Fatty acid elongation in endoplasmic reticulum (M00415)
